# Steroid biosynthesis - Lates calcarifer (barramundi perch)
KEGG pathway lcf00100
Organism: Lates calcarifer (barramundi perch) (Eukaryotes > Animals > Fishes > other Teleostei)
Derived from the reference map by orthology, which does not show that the pathway is active here.
Class: Metabolism > Lipid metabolism

Cholesterol biosynthesis, FPP => cholesterol (module M00101, complete in this genome):
(1) trans,trans-Farnesyl diphosphate => Presqualene diphosphate. 2 trans,trans-Farnesyl diphosphate <=> Diphosphate + Presqualene diphosphate (R00702, EC 2.5.1.21). Catalysed by farnesyl-diphosphate farnesyltransferase: fdft1 (108895640).
(2) Presqualene diphosphate => Squalene. Presqualene diphosphate + NADPH + H+ <=> Diphosphate + Squalene + NADP+ (R02872, EC 2.5.1.21). Catalysed by farnesyl-diphosphate farnesyltransferase: fdft1.
(3) Squalene => (S)-2,3-Epoxysqualene. Squalene + Oxygen + [Reduced NADPH---hemoprotein reductase] <=> (S)-2,3-Epoxysqualene + [Oxidized NADPH---hemoprotein reductase] + H2O (R02874, EC 1.14.14.17). Catalysed by squalene monooxygenase: sqlea (108887154).
(4) (S)-2,3-Epoxysqualene <=> Lanosterol (R03199, EC 5.4.99.7). Catalysed by lanosterol synthase: lss (108897198).
(5) Lanosterol => 4,4-Dimethyl-5alpha-cholesta-8,14,24-trien-3beta-ol. Lanosterol + 3 [Reduced NADPH---hemoprotein reductase] + 3 Oxygen <=> 4,4-Dimethyl-5alpha-cholesta-8,14,24-trien-3beta-ol + Formate + 3 [Oxidized NADPH---hemoprotein reductase] + 4 H2O (R05640, EC 1.14.14.154). Catalysed by sterol 14alpha-demethylase: cyp51a1 (108879466).
(6) 4,4-Dimethyl-5alpha-cholesta-8,14,24-trien-3beta-ol => 14-Demethyllanosterol. 14-Demethyllanosterol + NADP+ <=> 4,4-Dimethyl-5alpha-cholesta-8,14,24-trien-3beta-ol + NADPH + H+ (R05639, EC 1.3.1.70). Catalysed by Delta14-sterol reductase: tm7sf2 (108894070); Delta14-sterol reductase (lamin-B receptor): lbr (108901765).
(7) 14-Demethyllanosterol => 4alpha-Methylzymosterol-4-carboxylate. 14-Demethyllanosterol + 6 Ferrocytochrome b5 + 3 Oxygen + 6 H+ <=> 4alpha-Methylzymosterol-4-carboxylate + 6 Ferricytochrome b5 + 4 H2O (R07509, EC 1.14.18.9). Catalysed by methylsterol monooxygenase: msmo1 (108893083).
(8) 4alpha-Methylzymosterol-4-carboxylate => 3-Keto-4-methylzymosterol. 4alpha-Methylzymosterol-4-carboxylate + NADP+ <=> 3-Keto-4-methylzymosterol + NADPH + H+ + CO2 (R07494, EC 1.1.1.170). Catalysed by sterol-4alpha-carboxylate 3-dehydrogenase (decarboxylating): nsdhl (108882885).
(9) 3-Keto-4-methylzymosterol => 4alpha-Methylzymosterol. 3-Keto-4-methylzymosterol + NADPH + H+ <=> 4alpha-Methylzymosterol + NADP+ (R07495, EC 1.1.1.270). Catalysed by 17beta-estradiol 17-dehydrogenase / 3beta-hydroxysteroid 3-dehydrogenase: 108883797, hsd17b7 (108879148).
(10) 4alpha-Methylzymosterol => 4alpha-Carboxy-5alpha-cholesta-8,24-dien-3beta-ol. 4alpha-Methylzymosterol + 6 Ferrocytochrome b5 + 3 Oxygen + 6 H+ <=> 4alpha-Carboxy-5alpha-cholesta-8,24-dien-3beta-ol + 6 Ferricytochrome b5 + 4 H2O (R12403, EC 1.14.18.9). Catalysed by methylsterol monooxygenase: msmo1.
(11) 4alpha-Carboxy-5alpha-cholesta-8,24-dien-3beta-ol => Zymosterone. 4alpha-Carboxy-5alpha-cholesta-8,24-dien-3beta-ol + NADP+ <=> Zymosterone + NADPH + H+ + CO2 (R12404, EC 1.1.1.170). Catalysed by sterol-4alpha-carboxylate 3-dehydrogenase (decarboxylating): nsdhl.
(12) Zymosterone => Zymosterol. Zymosterone + NADPH + H+ <=> Zymosterol + NADP+ (R12405, EC 1.1.1.270). Catalysed by 17beta-estradiol 17-dehydrogenase / 3beta-hydroxysteroid 3-dehydrogenase: 108883797, hsd17b7.
(13) Zymosterol <=> 5alpha-Cholest-8-en-3beta-ol. Zymosterol + NADPH + H+ <=> 5alpha-Cholest-8-en-3beta-ol + NADP+ (R07498, EC 1.3.1.72). Catalysed by Delta24-sterol reductase: dhcr24 (108879153).
(14) 5alpha-Cholest-8-en-3beta-ol => Lathosterol. Lathosterol <=> 5alpha-Cholest-8-en-3beta-ol (R03353, EC 5.3.3.5). Catalysed by cholestenol Delta-isomerase: ebp (108889448).
(15) Lathosterol => 7-Dehydrocholesterol. Lathosterol + 2 Ferrocytochrome b5 + Oxygen + 2 H+ <=> 7-Dehydrocholesterol + 2 Ferricytochrome b5 + 2 H2O (R07215, EC 1.14.19.20). Catalysed by Delta7-sterol 5-desaturase: sc5d (108891924), 108901922.
(16) 7-Dehydrocholesterol => Cholesterol. Cholesterol + NAD+ <=> 7-Dehydrocholesterol + NADH + H+ (R01451, EC 1.3.1.21). Catalysed by 7-dehydrocholesterol reductase: dhcr7 (108897736). Alternatively: Cholesterol + NADP+ <=> 7-Dehydrocholesterol + NADPH + H+ (R01456, EC 1.3.1.21). Catalysed by 7-dehydrocholesterol reductase: dhcr7.

Cholecalciferol biosynthesis (module M00103, complete in this genome):
(1) 7-Dehydrocholesterol => Vitamin D3. 7-Dehydrocholesterol + hn <=> Vitamin D3 (R03311). Non-enzymatic.
(2) Vitamin D3 => Calcidiol. Calcidiol + [Oxidized NADPH---hemoprotein reductase] + H2O <=> Vitamin D3 + [Reduced NADPH---hemoprotein reductase] + Oxygen (R03611, EC 1.14.14.24). Catalysed by vitamin D 25-hydroxylase: cyp2r1 (108888818).
(3) Calcidiol => Calcitriol. Calcidiol + 2 Reduced adrenal ferredoxin + 2 H+ + Oxygen <=> Calcitriol + Oxidized adrenal ferredoxin + H2O (R03610, EC 1.14.15.18). Catalysed by calcidiol 1-monooxygenase (25-hydroxyvitamin D3 1alpha-hydroxylase): cyp27b1 (108898968).

Further reactions:
- Obtusifoliol => 4alpha-Methyl-5alpha-ergosta-8,14,24(28)-trien-3beta-ol. Obtusifoliol + 3 [Reduced NADPH---hemoprotein reductase] + 3 Oxygen <=> 4alpha-Methyl-5alpha-ergosta-8,14,24(28)-trien-3beta-ol + Formate + 3 [Oxidized NADPH---hemoprotein reductase] + 4 H2O (R05731, EC 1.14.14.154). Catalysed by sterol 14alpha-demethylase: cyp51a1.
- 4alpha-Methyl-5alpha-ergosta-8,14,24(28)-trien-3beta-ol => 4alpha-Methylfecosterol. 4alpha-Methyl-5alpha-ergosta-8,14,24(28)-trien-3beta-ol + NADPH + H+ <=> 4alpha-Methylfecosterol + NADP+ (R07483, EC 1.3.1.70). Catalysed by Delta14-sterol reductase: tm7sf2.
- 4alpha-Methylfecosterol <=> 24-Methylenelophenol (R07484, EC 5.3.3.5). Catalysed by cholestenol Delta-isomerase: ebp.
- Delta7-Avenasterol => 5-Dehydroavenasterol. Delta7-Avenasterol + 2 Ferrocytochrome b5 + Oxygen + 2 H+ <=> 5-Dehydroavenasterol + 2 Ferricytochrome b5 + 2 H2O (R07486, EC 1.14.19.20). Catalysed by Delta7-sterol 5-desaturase: sc5d, 108901922.
- 5-Dehydroavenasterol <=> Isofucosterol (R07487, EC 1.3.1.21). Catalysed by 7-dehydrocholesterol reductase: dhcr7.
- Isofucosterol => beta-Sitosterol. Isofucosterol + NADPH + H+ <=> beta-Sitosterol + NADP+ (R07488, EC 1.3.1.-). Catalysed by Delta24-sterol reductase: dhcr24.
- Episterol => 5-Dehydroepisterol. Episterol + 2 Ferrocytochrome b5 + Oxygen + 2 H+ <=> 5-Dehydroepisterol + 2 Ferricytochrome b5 + 2 H2O (R07491, EC 1.14.19.20). Catalysed by Delta7-sterol 5-desaturase: sc5d, 108901922.
- 5-Dehydroepisterol <=> 24-Methylenecholesterol (R07492, EC 1.3.1.21). Catalysed by 7-dehydrocholesterol reductase: dhcr7.
- 24-Methylenecholesterol => Campesterol. 24-Methylenecholesterol + NADPH + H+ <=> Campesterol + NADP+ (R07493, EC 1.3.1.-). Catalysed by Delta24-sterol reductase: dhcr24.
- Episterol => 5,7,24(28)-Ergostatrienol. Episterol + 2 Ferrocytochrome b5 + Oxygen + 2 H+ <=> 5,7,24(28)-Ergostatrienol + 2 Ferricytochrome b5 + 2 H2O (R07505). Catalysed by Delta7-sterol 5-desaturase: sc5d, 108901922.
- 24-Methylenecholesterol => 24-epi-Campesterol. 24-Methylenecholesterol + NADPH + H+ <=> 24-epi-Campesterol + NADP+ (R11096, EC 1.3.1.-). Catalysed by Delta24-sterol reductase: dhcr24.
- Lanosterol <=> 24,25-Dihydrolanosterol. Lanosterol + NADPH + H+ <=> 24,25-Dihydrolanosterol + NADP+ (R03689, EC 1.3.1.72). Catalysed by Delta24-sterol reductase: dhcr24.
- Lanosterol => 4,4-Dimethyl-5alpha-cholesta-8,14,24-trien-3beta-ol. Lanosterol + 6 Reduced ferredoxin + 6 H+ + 3 Oxygen <=> 4,4-Dimethyl-5alpha-cholesta-8,14,24-trien-3beta-ol + Formate + 6 Oxidized ferredoxin + 4 H2O (R12323, EC 1.14.15.36). Catalysed by sterol 14alpha-demethylase: cyp51a1.
- 14-Demethyllanosterol <=> 4,4-Dimethyl-5alpha-cholesta-8-en-3beta-ol. 14-Demethyllanosterol + NADPH + H+ <=> 4,4-Dimethyl-5alpha-cholesta-8-en-3beta-ol + NADP+ (R07499, EC 1.3.1.72). Catalysed by Delta24-sterol reductase: dhcr24.
- Zymosterol <=> 5alpha-Cholesta-7,24-dien-3beta-ol (R04804, EC 5.3.3.5). Catalysed by cholestenol Delta-isomerase: ebp.
- 7-Dehydrodesmosterol <=> 7-Dehydrocholesterol. 7-Dehydrodesmosterol + NADPH + H+ <=> 7-Dehydrocholesterol + NADP+ (R07507, EC 1.3.1.72). Catalysed by Delta24-sterol reductase: dhcr24.
- Lathosterol <=> 5alpha-Cholesta-7,24-dien-3beta-ol. Lathosterol + NADP+ <=> 5alpha-Cholesta-7,24-dien-3beta-ol + NADPH + H+ (R05703, EC 1.3.1.72). Catalysed by Delta24-sterol reductase: dhcr24.
- Cholesterol <=> Desmosterol. Cholesterol + NADP+ <=> Desmosterol + H+ + NADPH (R01457, EC 1.3.1.72). Catalysed by Delta24-sterol reductase: dhcr24.
- Cholesterol <=> Cholesterol ester. Acyl-CoA + Cholesterol <=> CoA + Cholesterol ester (R01461, EC 2.3.1.26). Catalysed by sterol O-acyltransferase: soat1 (108881364), soat2 (108884835).
- Cholesterol ester => Cholesterol. Cholesterol ester + H2O <=> Cholesterol + Fatty acid (R01462, EC 3.1.1.13). Catalysed by lysosomal acid lipase/cholesteryl ester hydrolase: 108891577, 108891579, 108891508, 108891509; bile salt-stimulated lipase: 108894810, 108894421, cel.2 (108894436).
- Calcidiol => Secalciferol. Calcidiol + 2 Reduced adrenal ferredoxin + 2 H+ + Oxygen <=> Secalciferol + 2 Oxidized adrenal ferredoxin + H2O (R09516, EC 1.14.15.16). Catalysed by vitamin D3 24-hydroxylase: cyp24a1 (108873562).
- Calcitriol => Calcitetrol. Calcitriol + 2 Reduced adrenal ferredoxin + 2 H+ + Oxygen <=> Calcitetrol + 2 Oxidized adrenal ferredoxin + H2O (R09515, EC 1.14.15.16). Catalysed by vitamin D3 24-hydroxylase: cyp24a1.

Compounds on the reference map, across all species:
Cholesterol; trans,trans-Farnesyl diphosphate; Squalene; (S)-2,3-Epoxysqualene; 7-Dehydrocholesterol; Lathosterol; Calcidiol; Calcitriol; Ergosterol; Lanosterol; beta-Sitosterol; Campesterol; Desmosterol; Cycloartenol; Obtusifoliol; Cycloeucalenol; Cholesterol ester; Presqualene diphosphate; 5alpha-Cholest-8-en-3beta-ol; Fecosterol; 4alpha-Methylzymosterol; 7-Dehydrodesmosterol; 14-Demethyllanosterol; 24,25-Dihydrolanosterol; Zymosterol; 5alpha-Cholesta-7,24-dien-3beta-ol; Ergosta-5,7,22,24(28)-tetraen-3beta-ol; Vitamin D2; Stigmasterol; Vitamin D3; Secalciferol; Brassicasterol; Isofucosterol; 24-Methylidenecycloartanol; 4,4-Dimethyl-5alpha-cholesta-8,14,24-trien-3beta-ol; 4alpha-Methyl-5alpha-ergosta-8,14,24(28)-trien-3beta-ol; 24-Methylenelophenol; 24-Ethylidenelophenol; 4alpha-Methylfecosterol; Episterol; 5-Dehydroepisterol; 24-Methylenecholesterol; Delta7-Avenasterol; 5-Dehydroavenasterol; 4alpha-Methylzymosterol-4-carboxylate; 3-Keto-4-methylzymosterol; 4,4-Dimethyl-5alpha-cholesta-8-en-3beta-ol; Calcitetrol; 24-epi-Campesterol; 4alpha-Carboxy-5alpha-cholesta-8,24-dien-3beta-ol; 3beta-Hydroxy-4beta,14alpha-dimethyl-9beta,19-cyclo-5alpha-ergost-24(24(1))-en-4alpha-carboxylate; 3beta-Hydroxyergosta-7,24(24(1))-dien-4alpha-carboxylate; 4alpha-Carboxy-stigmasta-7,24(24(1))-dien-3beta-ol; Cycloeucalenone; Episterone; Avenastenone; Zymosterone

Modules complete in this genome:
- Cholecalciferol biosynthesis (M00103)
- Cholesterol biosynthesis, FPP => cholesterol (M00101)

Related pathways:
- Primary bile acid biosynthesis; Steroid hormone biosynthesis; Terpenoid backbone biosynthesis
